EMBL GEMs Actinomyces vaccimaxillae DSM 15804: Pyruvate metabolism
Organism: Actinomyces vaccimaxillae DSM 15804
4 reactions and 5 genes.
The model file names no subsystems; reactions are grouped by the subsystem or pathway that their identifiers have in BiGG, VMH, KEGG or MetaCyc, so a group may be only a fragment of its pathway.

- Acetate + ATP <=> Acetyl phosphate + ADP in the cytosol. Acetate kinase (EC 2.7.2.15), encoded by WP_022867566.1 or WP_022867833.1.
- Acetyl-CoA + Phosphate <=> Acetyl phosphate + CoA in the cytosol. Phosphotransacetylase (EC 2.3.1.8), encoded by WP_022867567.1.
- Acetol + H+ + NADPH => (S)-Propane-1,2-diol + NADP+ in the cytosol. Aldose reductase (acetol), no gene assigned.
- CoA + Pyruvate => Acetyl-CoA + Formate in the cytosol. Pyruvate formate lyase (EC 2.3.1.54), encoded by WP_022868285.1 or (WP_022868283.1 and WP_022868285.1).